Organism: Daucus carota
Source: MapMan bin assignment (PLAZA 5.0)

Clade A (8):
DCAR_001261, DCAR_004392, DCAR_005936, DCAR_007427, DCAR_011959, DCAR_012040, DCAR_018360, DCAR_027596

Clade J (1):
DCAR_012504

Clade B (3):
DCAR_007363 DCAR_011826 DCAR_031164

Clade C (9):
DCAR_017862, DCAR_018239, DCAR_005611, DCAR_027079, DCAR_014848, DCAR_018907, DCAR_009232, DCAR_024566, DCAR_008286

Clade D (16):
DCAR_026986, DCAR_001670, DCAR_017008, DCAR_019785, DCAR_003182, DCAR_020868, DCAR_009269, DCAR_010130, DCAR_014954, DCAR_017717, DCAR_019846, DCAR_014044, DCAR_010838, DCAR_015259, DCAR_023367, DCAR_019151

Clade E (14):
DCAR_002157, DCAR_013751, DCAR_023671, DCAR_000789, DCAR_016815, DCAR_018664, DCAR_023871, DCAR_003374, DCAR_029374, DCAR_028888, DCAR_004446, DCAR_024204, DCAR_027046, DCAR_029998

Clade F (10):
DCAR_013027, DCAR_009036, DCAR_004780, DCAR_001784, DCAR_008911, DCAR_029212, DCAR_013117, DCAR_019563, DCAR_008739, DCAR_017128

Clade G (11):
DCAR_001032 DCAR_002530 DCAR_002925 DCAR_008872 DCAR_013931 DCAR_016787 DCAR_016788 DCAR_023378 DCAR_026964 DCAR_026967 DCAR_031565

Clade H (6):
DCAR_003382 DCAR_007258 DCAR_008789 DCAR_012768 DCAR_019458 DCAR_029371

Clade I (2):
DCAR_016309, DCAR_022865

MapMan bin: Protein modification > phosphorylation > protein serine/threonine phosphatase superfamily > PPM/PP2C Mn/Mg-dependent phosphatase families
Identifier: 18.4.25.2
Parent bin: Protein modification > phosphorylation > protein serine/threonine phosphatase superfamily
Child terms with annotated genes: Protein modification > phosphorylation > protein serine/threonine phosphatase superfamily > PPM/PP2C Mn/Mg-dependent phosphatase families > clade A phosphatase (8); Protein modification > phosphorylation > protein serine/threonine phosphatase superfamily > PPM/PP2C Mn/Mg-dependent phosphatase families > clade J phosphatase (1); Protein modification > phosphorylation > protein serine/threonine phosphatase superfamily > PPM/PP2C Mn/Mg-dependent phosphatase families > clade B phosphatase (3); Protein modification > phosphorylation > protein serine/threonine phosphatase superfamily > PPM/PP2C Mn/Mg-dependent phosphatase families > clade C phosphatase (9); Protein modification > phosphorylation > protein serine/threonine phosphatase superfamily > PPM/PP2C Mn/Mg-dependent phosphatase families > clade D phosphatase (16); Protein modification > phosphorylation > protein serine/threonine phosphatase superfamily > PPM/PP2C Mn/Mg-dependent phosphatase families > clade E phosphatase (14); Protein modification > phosphorylation > protein serine/threonine phosphatase superfamily > PPM/PP2C Mn/Mg-dependent phosphatase families > clade F phosphatase (10); Protein modification > phosphorylation > protein serine/threonine phosphatase superfamily > PPM/PP2C Mn/Mg-dependent phosphatase families > clade G phosphatase (DBP) (11); Protein modification > phosphorylation > protein serine/threonine phosphatase superfamily > PPM/PP2C Mn/Mg-dependent phosphatase families > clade H phosphatase (6); Protein modification > phosphorylation > protein serine/threonine phosphatase superfamily > PPM/PP2C Mn/Mg-dependent phosphatase families > clade I phosphatase (2)
